External stimuli response > symbiont > arbuscule branching > transcription factor (MIG1)
Lotus japonicus, MapMan bin assignment (PLAZA 5.0)

Identifier: 26.10.2.4
Parent bin: External stimuli response > symbiont > arbuscule branching

Genes assigned to this bin (4):
Lj6g0001963 Lj5g0022153 Lj6g0003720 Lj1g0015593
